Carbohydrate-active enzymes of one genome, by CAZy family (locus or protein name [GenBank protein]).
Glycoside Hydrolases (GH) in 38 proteins; GlycosylTransferases (GT) in 35 proteins; Polysaccharide Lyases (PL) in 1 proteins; Carbohydrate Esterases (CE) in 12 proteins; Carbohydrate-Binding Modules (CBM) in 25 proteins

GH1 (2): QY062_09885 (BglA) [WPL45695.1]; QY062_18665 [WPL46565.1]
GH2 (1): QY062_15805 [WPL41930.1]
GH3 (1): QY062_21185 (NagZ) [WPL42927.1]
GH4 (3): QY062_12825 [WPL46260.1]; QY062_21595 [WPL43007.1]; QY062_22810 [WPL43239.1]
GH13 (6): QY062_02160 (GlgB) [WPL44249.1]; QY062_21870 (TreC) [WPL43062.1]; QY062_14200 [WPL41623.1]; QY062_00445 [WPL43944.1]; QY062_19540 [WPL42611.1]; QY062_23410 [WPL43351.1]
GH14+CBM20 (1): QY062_25040 [WPL43618.1]
GH23 (1): QY062_23065 [WPL43287.1]
GH25 (3): QY062_14525 [WPL41688.1]; QY062_15035 [WPL41786.1]; QY062_12665 [WPL46512.1]
GH28 (1): QY062_17210 [WPL42200.1]
GH31 (2): QY062_09530 [WPL45632.1]; QY062_08455 [WPL45445.1]
GH32 (3): QY062_18835 [WPL46566.1]; QY062_18975 [WPL42504.1]; QY062_07380 [WPL45244.1]
GH32+CBM66+CBM38+GH32+CBM66 (1): QY062_18795 [WPL42471.1]
GH36 (1): QY062_24420 [WPL43519.1]
GH42 (1): QY062_17205 [WPL42199.1]
GH57+GT4 (1): QY062_04105 [WPL44613.1]
GH68 (2): QY062_18825 [WPL42477.1]; QY062_18980 [WPL42505.1]
GH170 (2): QY062_22220 [WPL43128.1]; QY062_21580 [WPL43004.1]
GH176 (1): QY062_07005 [WPL45174.1]
GT1 (3): QY062_19250 [WPL42558.1]; QY062_10375 [WPL45790.1]; QY062_11080 [WPL45925.1]
GT2 (10): QY062_16590 [WPL42081.1]; QY062_06810 [WPL45137.1]; QY062_00545 [WPL43962.1]; QY062_16105 [WPL41989.1]; QY062_21240 [WPL42938.1]; QY062_21965 [WPL43080.1]; QY062_09740 [WPL45671.1]; QY062_07530 (PgaC) [WPL45273.1]; QY062_11870 [WPL46080.1]; QY062_21070 [WPL42907.1]
GT2+GT2 (2): QY062_07255 [WPL45221.1]; QY062_07245 [WPL45219.1]
GT4 (5): QY062_21065 [WPL42906.1]; QY062_00550 [WPL43963.1]; QY062_16990 (BshA) [WPL42157.1]; QY062_02355 [WPL44284.1]; QY062_19790 (BshA) [WPL42660.1]
GT5 (1): QY062_02175 (GlgA) [WPL44252.1]
GT26 (1): QY062_01010 [WPL44051.1]
GT28 (4): QY062_18345 [WPL42397.1]; QY062_11480 [WPL46004.1]; QY062_01535 [WPL44149.1]; QY062_11790 [WPL46064.1]
GT35 (1): QY062_02180 [WPL44253.1]
GT51 (4): QY062_00685 [WPL43989.1]; QY062_19715 [WPL42645.1]; QY062_11770 [WPL46060.1]; QY062_23710 [WPL43389.1]
GT119 (3): QY062_06560 [WPL45087.1]; QY062_05270 (SpovE) [WPL44841.1]; QY062_19885 [WPL42679.1]
PL9 (1): QY062_18040 (fragment) [WPL42339.1]
CE4 (10): QY062_07205 [WPL45211.1]; QY062_24885 (PdaA) [WPL43589.1]; QY062_16760 [WPL42113.1]; QY062_25965 (PdaB) [WPL43762.1]; QY062_16835 [WPL42128.1]; QY062_18340 [WPL42396.1]; QY062_16545 [WPL42072.1]; QY062_07540 [WPL45275.1]; QY062_05940 [WPL44971.1]; QY062_11780 [WPL46062.1]
CE9 (1): QY062_20840 (NagA) [WPL42863.1]
CE14 (1): QY062_19795 (Bshb1) [WPL42661.1]
CBM41+CBM41+CBM48+GH13 (1): QY062_16515 (PulA) [WPL42066.1]
CBM50 (9): QY062_20295 [WPL42760.1]; QY062_06740 (SafA) [WPL45123.1]; QY062_15925 [WPL41953.1]; QY062_03255 (SpoviD) [WPL44456.1]; QY062_04830 [WPL44753.1]; QY062_13020 [WPL46293.1]; QY062_03410 (SafA) [WPL44487.1]; QY062_20135 [WPL42728.1]; QY062_11805 [WPL46067.1]
CBM50+CBM50 (4): QY062_11800 [WPL46066.1]; QY062_10675 [WPL45846.1]; QY062_10915 [WPL45892.1]; QY062_24320 [WPL43504.1]
CBM50+CBM50+CBM50 (2): QY062_00985 [WPL44046.1]; QY062_15250 [WPL41828.1]
CBM50+CBM50+GH18 (3): QY062_18110 [WPL42353.1]; QY062_19255 [WPL42559.1]; QY062_00125 [WPL43891.1]
CBM68+CBM48+GH13 (1): QY062_02470 (PulA) [WPL44306.1]

Together, these records describe Priestia megaterium ZS-3.